Fatty Acid Degradation in Limnohabitans planktonicus II D5
Subsystem of EMBL GEMs Limnohabitans planktonicus II D5, a genome-scale metabolic model of Limnohabitans planktonicus II D5. It holds 3 reactions and 6 genes.
The model file names no subsystems; reactions are grouped by the subsystem or pathway that their identifiers have in BiGG, VMH, KEGG or MetaCyc, so a group may be only a fragment of its pathway.

1. Acyl-CoA dehydrogenase (butanoyl-CoA), EC 1.3.99.2
   Crotonoyl-CoA + H+ + NADH => Butanoyl-CoA + NAD+  (cytosol)
   Genes: WP_053172105.1 or WP_053172443.1 or WP_053173236.1

2. Acyl-CoA dehydrogenase (hexanoyl-CoA), EC 1.3.1.44
   H+ + Trans-Hex-2-enoyl-CoA + NADH => Hexanoyl-CoA (n-C6:0CoA) + NAD+  (cytosol)
   Genes: WP_053172105.1 or WP_053173236.1

3. Fatty acid  CoA ligase  tetradecanoate
   ATP + CoA + Tetradecanoate (n-C14:0) => AMP + Diphosphate + Tetradecanoyl-CoA (n-C14:0CoA)  (cytosol)
   Genes: WP_053170445.1 or WP_053170546.1 or WP_053173086.1